Organism: Albugo candida. Proteins placed by automatic annotation (unreviewed entries).

Sub-pathway: N-acetyl-alpha-D-glucosamine 1-phosphate from alpha-D-glucosamine 6-phosphate (route I)
Step 2 of 2: phosphoacetylglucosamine mutase (EC 5.4.2.3). Genes: BN9_076460 (A0A024GJ11), BN9_076470 (A0A024GJI3)
  N-acetyl-alpha-D-glucosamine 1-phosphate = N-acetyl-D-glucosamine 6-phosphate [RHEA:23804]

Not placed at a step:
Other members. Genes: BN9_125080 (A0A024FW90)

Pathway: UDP-N-acetyl-alpha-D-glucosamine biosynthesis (nucleotide-sugar biosynthesis) in Albugo candida.
